Organism: Marchantia polymorpha
Source: MapMan bin assignment (PLAZA 5.0)

Class I (1):
Mapoly0014s0145

Class II (3):
Mapoly0041s0037, Mapoly0063s0097, Mapoly0088s0018

MapMan bin: Vesicle trafficking > post-Golgi trafficking > coat protein recruiting > ARF-GTPase activation
Identifier: 22.3.2.3
Parent bin: Vesicle trafficking > post-Golgi trafficking > coat protein recruiting
Child terms with annotated genes: Vesicle trafficking > post-Golgi trafficking > coat protein recruiting > ARF-GTPase activation > class I ARF-GAP protein (1); Vesicle trafficking > post-Golgi trafficking > coat protein recruiting > ARF-GTPase activation > class II ARF-GAP protein (3)
